TRNA-queuosine biosynthesis in Oceanisphaera profunda

Class: tRNA modification. Proteins placed by automatic annotation (unreviewed entries).

Member: preQ1 synthase (EC 1.7.1.13). Genes: queF (CBP31_13305, A0A1Y0D7H5)
  7-aminomethyl-7-carbaguanine + 2 NADP(+) = 7-cyano-7-carbaguanine + 2 NADPH + 3 H(+) [RHEA:13409]
Member: tRNA-guanosine(34) preQ1 transglycosylase (EC 2.4.2.29). Genes: tgt (CBP31_03870, A0A1Y0D2W2)
  7-aminomethyl-7-carbaguanine + guanosine(34) in tRNA = 7-aminomethyl-7-carbaguanosine(34) in tRNA + guanine [RHEA:24104]
Member: S-adenosylmethionine:tRNA ribosyltransferase-isomerase (EC 2.4.99.17). Genes: queA (CBP31_03875, A0A1Y0D2Y2)
  7-aminomethyl-7-carbaguanosine(34) in tRNA + S-adenosyl-L-methionine = epoxyqueuosine(34) in tRNA + adenine + L-methionine + 2 H(+) [RHEA:32155]
Member: epoxyqueuosine reductase (EC 1.17.99.6). Genes: queG (CBP31_10990, A0A1Y0D6B2)
  epoxyqueuosine(34) in tRNA + AH2 = queuosine(34) in tRNA + A + H2O [RHEA:32159]
